One subsystem of Gut microbiome atlas model msp_0057, a genome-scale metabolic model of Roseburia sp. CAG:45 & sp. 2789STDY5608886 (metagenomic species pangenome msp_0057): 20 reactions.
The model file names no subsystems; reactions are grouped by the subsystem or pathway that their identifiers have in BiGG, VMH, KEGG or MetaCyc, so a group may be only a fragment of its pathway.

1. UDPglucose 4-epimerase, EC 5.1.3.2
   UDP-glucose <=> UDP-galactose  (cytosol)

2. UDP-D-galactopyranose furanomutase, EC 5.4.99.9
   UDP-galactose <=> UDP-D-galacto-1,4-furanose  (cytosol)

3. UDPglucose:alpha-D-galactose-1-phosphate uridylyltransferase, EC 2.7.7.12
   UDP-glucose + D-Galactose 1-phosphate <=> UDP-galactose + Glucose-1-phosphate  (cytosol)

4. Galactosylglycerol galactohydrolase, EC 3.2.1.22
   H2O + Galactosylglycerol => Glycerol + Galactose  (cytosol)

5. ATP:D-galactose 1-phosphotransferase, EC 2.7.1.6
   ATP + Galactose => ADP + D-Galactose 1-phosphate  (cytosol)

6. 1-alpha-D-Galactosyl-myo-inositol galactohydrolase, EC 3.2.1.22
   H2O + Galactinol => Galactose + L-Inositol  (cytosol)

7. Epimelibiose galactohydrolase, EC 3.2.1.22
   H2O + Epimelibiose => Galactose + D-Mannose  (cytosol)

8. Melibiitol galactohydrolase, EC 3.2.1.22
   H2O + Melibiitol => Galactose + Sorbitol  (cytosol)

9. ATP:D-tagatose-6-phosphate 1-phosphotransferase, EC 2.7.1.11, 2.7.1.144, 2.7.1.145, 2.7.1.56
   ATP + D-Tagatose 6-phosphate => ADP + D-Tagatose 1,6-biphosphate  (cytosol)

10. ITP:D-Tagatose 6-phosphate 1-phosphotransferase, EC 2.7.1.11
   ITP + D-Tagatose 6-phosphate <=> IDP + D-Tagatose 1,6-biphosphate  (cytosol)

11. CTP:D-Tagatose 6-phosphate 1-phosphotransferase, EC 2.7.1.11
   CTP + D-Tagatose 6-phosphate => CDP + D-Tagatose 1,6-biphosphate  (cytosol)

12. UTP:D-Tagatose 6-phosphate 1-phosphotransferase, EC 2.7.1.11
   UTP + D-Tagatose 6-phosphate => UDP + D-Tagatose 1,6-biphosphate  (cytosol)

13. a-galactosidase (stachyose), EC 3.2.1.22
   H2O + Stachyose => Galactose + Melitose  (cytosol)

14. Raffinose galactohydrolase, EC 3.2.1.22
   H2O + Melitose => Sucrose + Galactose  (cytosol)

15. alpha-D-Glucoside glucohydrolase, EC 3.2.1.20, 3.2.1.26, 3.2.1.48
   H2O + Sucrose => D-Glucose + D-Fructose  (cytosol)

16. Raffinose fructohydrolase, EC 3.2.1.26
   H2O + Melitose => D-Fructose + Melibiose  (cytosol)

17. alpha-D-Glucoside glucohydrolase, EC 3.2.1.20, 3.2.1.22
   H2O + Melibiose => D-Glucose + Galactose  (cytosol)

18. Stachyose fructohydrolase, EC 3.2.1.26
   H2O + Stachyose => D-Fructose + Manninotriose  (cytosol)

19. rxn03838, EC 3.2.1.22
   H2O + Manninotriose => Galactose + Melibiose  (cytosol)

20. Protein-N(pai)-phosphohistidine:sugar N(pai)-phosphotransferase, EC 2.7.1.69
   H+ + LACT + Protein N-pros-phosphohistidine => Lactose-6-phosphate + Protein histidine  (cytosol)

Subsystem: Galactose metabolism